CTP biosynthesis via salvage pathway in Eremothecium cymbalariae DBVPG#7215

Class: Pyrimidine metabolism. Proteins placed by automatic annotation (unreviewed entries).

Sub-pathway: CTP from cytidine
Step 1 of 3: uridine/cytidine kinase (EC 2.7.1.48). Genes: Ecym_2112 (G8JPL6)
  cytidine + ATP = CMP + ADP + H(+) [RHEA:24674]
  uridine + ATP = UMP + ADP + H(+) [RHEA:16825]
